AGORA2 Enterococcus faecalis ERR1203931: Folate metabolism
Organism: Enterococcus faecalis ERR1203931
21 reactions and 10 genes.

1. 4-amino-4-deoxychorismate synthase (ADCS), EC 2.6.1.85
   chorismate + L-glutamine -> 4-amino-4-deoxychorismate + L-glutamate  (cytosol)

2. 4-aminobenzoate synthase (ADCL), EC 4.1.3.38
   4-amino-4-deoxychorismate -> 4-Aminobenzoate + H+ + Pyruvate  (cytosol)

3. dihydropteroate synthase (DHPS), EC 2.5.1.15
   2-Amino-4-hydroxy-6-hydroxymethyl-7,8-dihydropteridine + 4-Aminobenzoate -> Dihydropteroate + H2O  (cytosol)
   Genes: ERR1203931.contigs.RAST.CDS.331

4. dihydrofolate synthase (DHFS), EC 6.3.2.12
   ATP + Dihydropteroate + L-glutamate -> ADP + 7,8-Dihydrofolate + H+ + phosphate  (cytosol)
   Genes: ERR1203931.contigs.RAST.CDS.392 and ERR1203931.contigs.RAST.CDS.392

5. dihydrofolate reductase (DHFOR2), EC 1.5.1.3
   7,8-Dihydrofolate + NADP+ <-> Folate + NADPH  (cytosol)
   Genes: ERR1203931.contigs.RAST.CDS.2995

6. Dihydrofolate Reductase (DHFR), EC 1.5.1.3
   7,8-Dihydrofolate + H+ + NADPH <-> NADP+ + 5,6,7,8-Tetrahydrofolate  (cytosol)
   Genes: ERR1203931.contigs.RAST.CDS.2995

7. TetrahydrofolateL-glutamate gamma-ligase (ADP-forming) (FPGS_tm), EC 6.3.2.17
   ATP + L-glutamate + 5,6,7,8-Tetrahydrofolate -> ADP + H+ + phosphate + Tetrahydrofolyl-[Glu](2)  (cytosol)
   Genes: ERR1203931.contigs.RAST.CDS.392 and ERR1203931.contigs.RAST.CDS.392

8. Formate-Tetrahydrofolate Ligase (FTHFL), EC 6.3.2.17
   ATP + Formate + 5,6,7,8-Tetrahydrofolate -> 10-Formyltetrahydrofolate + ADP + phosphate  (cytosol)
   Genes: ERR1203931.contigs.RAST.CDS.2857

9. Folylpolyglutamate Synthetase (10Fthf) (FPGS7), EC 6.3.2.17
   10-Formyltetrahydrofolate + ATP + 4 L-glutamate -> 10-formyltetrahydrofolate-[Glu](5) + ADP + 3 H2O + H+ + phosphate  (cytosol)
   Genes: ERR1203931.contigs.RAST.CDS.392 and ERR1203931.contigs.RAST.CDS.392

10. Methenyltetrahydrofolate Cyclohydrolase (MTHFC), EC 3.5.4.9
   H2O + 5,10-Methenyltetrahydrofolate <-> 10-Formyltetrahydrofolate + H+  (cytosol)
   Genes: ERR1203931.contigs.RAST.CDS.2857 or (ERR1203931.contigs.RAST.CDS.813 and ERR1203931.contigs.RAST.CDS.813)

11. dihydropteroate synthase (FOLD3), EC 2.5.1.15
   2-Amino-4-hydroxy-6-hydroxymethyl-7,8-dihydropteridine diphosphate + 4-Aminobenzoate -> Dihydropteroate + Diphosphate  (cytosol)
   Genes: ERR1203931.contigs.RAST.CDS.331

12. alkaline phosphatase (Dihydroneopterin) (AKP1), EC 3.1.3.1
   7,8-dihydroneopterin 3-triphosphate(4-) + 3 H2O -> Dihydroneopterin + 2 H+ + 3 phosphate  (cytosol)
   Genes: ERR1203931.contigs.RAST.CDS.275

13. dihydroneopterin aldolase (DHNPA), EC 4.1.2.25
   Dihydroneopterin -> 2-Amino-4-hydroxy-6-hydroxymethyl-7,8-dihydropteridine + glycolaldehyde  (cytosol)
   Genes: ERR1203931.contigs.RAST.CDS.327

14. 2-amino-4-hydroxy-6-hydroxymethyldihydropteridine diphosphokinase (HPPK), EC 2.7.6.3
   2-Amino-4-hydroxy-6-hydroxymethyl-7,8-dihydropteridine + ATP -> 2-Amino-4-hydroxy-6-hydroxymethyl-7,8-dihydropteridine diphosphate + AMP + H+  (cytosol)
   Genes: ERR1203931.contigs.RAST.CDS.328

15. 5-Formethyltetrahydrofolate Cyclo-Ligase (FTHFCL), EC 6.3.3.2
   5-formyltetrahydrofolate(2-) + ATP -> ADP + 5,10-Methenyltetrahydrofolate + phosphate  (cytosol)
   Genes: ERR1203931.contigs.RAST.CDS.476

16. Methylenetetrahydrofolate Dehydrogenase (NADP) (MTHFD), EC 1.5.1.5
   5,10-Methylenetetrahydrofolate + NADP+ <-> 5,10-Methenyltetrahydrofolate + NADPH  (cytosol)
   Genes: ERR1203931.contigs.RAST.CDS.813 and ERR1203931.contigs.RAST.CDS.813

17. methylenetetrahydrofolate reductase NADPH2 (METFR), EC 1.5.1.20
   5-Methyltetrahydrofolate + NADP+ <-> 2 H+ + 5,10-Methylenetetrahydrofolate + NADPH  (cytosol)

18. GTP 7, 8-8, 9-Dihydrolase (r0120), EC 3.5.4.16
   GTP + H2O -> Formamidopyrimidine nucleoside triphosphate  (cytosol)
   Genes: ERR1203931.contigs.RAST.CDS.329

19. Formamidopyrimidine Nucleoside Triphosphate 7, 8-8, 9-Dihydrolase (r0775), EC 3.5.4.16
   Formamidopyrimidine nucleoside triphosphate + H2O -> 2,5-Diaminopyrimidine nucleoside triphosphate + Formate + H+  (cytosol)
   Genes: ERR1203931.contigs.RAST.CDS.329

20. GTP 7, 8-8, 9-Dihydrolase (r0777), EC 3.5.4.16
   2,5-Diaminopyrimidine nucleoside triphosphate -> 2,5-Diamino-6-(5-triphosphoryl-3,4-trihydroxy-2-oxopentyl)- amino-4-oxopyrimidine  (cytosol)
   Genes: ERR1203931.contigs.RAST.CDS.329

21. 2-Amino-4-Hydroxy-6- (Erythro-1, 2, 3-Trihydroxypropyl) Dihydropteridine Triphosphate 7, 8-8, 9-Dihydrolase (r0708), EC 3.5.4.16
   7,8-dihydroneopterin 3-triphosphate(4-) + H2O -> 2,5-Diamino-6-(5-triphosphoryl-3,4-trihydroxy-2-oxopentyl)- amino-4-oxopyrimidine  (cytosol)
   Genes: ERR1203931.contigs.RAST.CDS.329